DNA damage response > homologous recombination repair (HR)
Trifolium pratense, MapMan bin assignment (PLAZA 5.0)

Identifier: 14.3
Parent bin: DNA damage response
Child terms with annotated genes: DNA damage response > homologous recombination repair (HR) > BRCA1-BARD1 DNA-damage response heterodimer (2); DNA damage response > homologous recombination repair (HR) > BRCC DNA-damage response complex (7); DNA damage response > homologous recombination repair (HR) > DNA resection MRE11-RAD50-NBS1 (MRN) complex (4); DNA damage response > homologous recombination repair (HR) > exonuclease (EXO1) (2); DNA damage response > homologous recombination repair (HR) > repair factor (MDC1) (2); DNA damage response > homologous recombination repair (HR) > Smc5-Smc6 complex (12); DNA damage response > homologous recombination repair (HR) > ssDNA endonuclease (COM1/SAE2) (1); DNA damage response > homologous recombination repair (HR) > single-strand annealing (SSA) pathway (3)

DNA damage response > homologous recombination repair (HR) > BRCA1-BARD1 DNA-damage response heterodimer (2):
TPR.G26230, TPR.G7945

DNA damage response > homologous recombination repair (HR) > BRCC DNA-damage response complex (7):
- TPR.G17497
- TPR.G37284
- TPR.G19329
- TPR.G12712
- TPR.G25356
- TPR.G18982
- TPR.G29580

DNA damage response > homologous recombination repair (HR) > DNA resection MRE11-RAD50-NBS1 (MRN) complex (4):
TPR.G15397, TPR.G25379, TPR.G32857, TPR.G36125

DNA damage response > homologous recombination repair (HR) > exonuclease (EXO1) (2):
TPR.G1475 TPR.G6726

DNA damage response > homologous recombination repair (HR) > repair factor (MDC1) (2):
TPR.G1514, TPR.G32302

DNA damage response > homologous recombination repair (HR) > Smc5-Smc6 complex (12):
TPR.G14572, TPR.G16154, TPR.G16261, TPR.G18233, TPR.G28402, TPR.G28474, TPR.G2991, TPR.G34231, TPR.G36765, TPR.G3678, TPR.G7947, TPR.G8891

DNA damage response > homologous recombination repair (HR) > ssDNA endonuclease (COM1/SAE2) (1):
- TPR.G21742

DNA damage response > homologous recombination repair (HR) > single-strand annealing (SSA) pathway (3):
- TPR.G21554
- TPR.G1052
- TPR.G11620
